A KEGG organism pathway
Organism: Mycoplasma mobile (Prokaryotes > Bacteria > Mycoplasmatota > Mesomycoplasma)
Derived from the reference map by orthology, which does not show that the pathway is active here.

Reactions:
* UDP-glucose <=> UDP-glucuronate. UDP-glucose + H2O + 2 NAD+ <=> UDP-glucuronate + 2 NADH + 2 H+ (R00286, EC 1.1.1.22). Catalysed by UDPglucose 6-dehydrogenase: udgA (MMOB6010).
* D-Glucose 1-phosphate => UDP-glucose. UTP + D-Glucose 1-phosphate <=> Diphosphate + UDP-glucose (R00289, EC 2.7.7.9). Catalysed by UTP--glucose-1-phosphate uridylyltransferase: galU (MMOB1170).
* D-Ribulose 5-phosphate <=> D-Xylulose 5-phosphate (R01529, EC 5.1.3.1). Catalysed by ribulose-phosphate 3-epimerase: rpe (MMOB5610).

Compounds on the reference map, across all species:
Pyruvate; 2-Oxoglutarate; UDP-glucose; D-Glucose 1-phosphate; Glycerone phosphate; Glycerol; UDP-glucuronate; D-Xylose; D-Glucuronate; D-Ribulose 5-phosphate; 2-Dehydro-3-deoxy-D-gluconate; D-Arabinose; D-Xylulose 5-phosphate; L-Arabinose; Glycolaldehyde; D-Ribulose; D-Xylulose; L-Xylulose; D-Galacturonate; Xylitol; 2,5-Dioxopentanoate; Pectate; Ribitol; D-Lyxose; D-Xylonate; L-Ribulose; D-Mannonate; L-Arabitol; D-Tagaturonate; 3-Dehydro-L-gulonate; Pectin; CDP-ribitol; L-Gulonate; D-Altronate; D-Fructuronate; D-Ribitol 5-phosphate; L-Ribulose 5-phosphate; L-Lyxose; D-Arabitol; D-Xylonolactone; Digalacturonate; L-Glyceraldehyde; D-Xylono-1,4-lactone; beta-D-Glucuronoside; L-Xylulose 5-phosphate; 2-Dehydro-3-deoxy-D-xylonate; 5-Dehydro-4-deoxy-D-glucuronate; (4S)-4,6-Dihydroxy-2,5-dioxohexanoate; (4R,5S)-4,5,6-Trihydroxy-2,3-dioxohexanoate; D-Glucuronate 1-phosphate; L-Xylonate; L-Lyxonate; 4-(4-Deoxy-alpha-D-gluc-4-enuronosyl)-D-galacturonate; L-Xylulose 1-phosphate; 3-Dehydro-L-gulonate 6-phosphate; L-Galactonate; 2-Dehydro-3-deoxy-L-galactonate; D-Ribulose 1-phosphate; 4-Deoxy-L-threo-hex-4-enopyranuronate

This pathway is Pentose and glucuronate interconversions - Mycoplasma mobile.
KEGG pathway mmo00040
Class: Metabolism > Carbohydrate metabolism

Related pathways:
* Glycolysis / Gluconeogenesis; Citrate cycle (TCA cycle); Pentose phosphate pathway; Galactose metabolism; Starch and sucrose metabolism; Amino sugar and nucleotide sugar metabolism; Glycerolipid metabolism; Riboflavin metabolism
